# Vesicle trafficking > post-Golgi trafficking > clathrin coated vesicle (CCV) machinery

Organism: Aquilegia oxysepala
Source: MapMan bin assignment (PLAZA 5.0)

Vesicle trafficking > post-Golgi trafficking > clathrin coated vesicle (CCV) machinery > clathrin triskelion structure (3):
Aqoxy2G00838, Aqoxy4G02608, Aqoxy1G02555

Vesicle trafficking > post-Golgi trafficking > clathrin coated vesicle (CCV) machinery > AP-1 trans-Golgi network cargo adaptor complex (5):
Aqoxy3G00960, Aqoxy4G00621, Aqoxy5G00937, Aqoxy5G01113, Aqoxy5G03811

Vesicle trafficking > post-Golgi trafficking > clathrin coated vesicle (CCV) machinery > AP-2 cargo adaptor complex (4):
Aqoxy2G01493, Aqoxy3G02400, Aqoxy5G01113, Aqoxy5G01783

Vesicle trafficking > post-Golgi trafficking > clathrin coated vesicle (CCV) machinery > AP-3 cargo adaptor complex (5):
Aqoxy3G00241, Aqoxy4G00621, Aqoxy4G02884, Aqoxy5G02734, Aqoxy6G01117

Vesicle trafficking > post-Golgi trafficking > clathrin coated vesicle (CCV) machinery > AP-4 vacuole cargo adaptor complex (5):
Aqoxy2G03914, Aqoxy7G01649, Aqoxy7G01359, Aqoxy6G01442, Aqoxy7G03958

Vesicle trafficking > post-Golgi trafficking > clathrin coated vesicle (CCV) machinery > AP-5 cargo adaptor complex (3):
Aqoxy5G00558, Aqoxy1G03661, Aqoxy3G04281

Vesicle trafficking > post-Golgi trafficking > clathrin coated vesicle (CCV) machinery > TPLATE cargo co-adaptor complex (11):
Aqoxy3G04250, Aqoxy6G01408_Aqoxy6G01409, Aqoxy7G03325, Aqoxy1G01346, Aqoxy7G03661, Aqoxy7G02326, Aqoxy6G01606, Aqoxy3G02692, Aqoxy5G03496, Aqoxy3G02691, Aqoxy1G02408

Vesicle trafficking > post-Golgi trafficking > clathrin coated vesicle (CCV) machinery > CCV accessory factor activities (12):
Aqoxy1G00063, Aqoxy2G04191, Aqoxy6G00331, Aqoxy1G02919, Aqoxy7G02793, Aqoxy3G04088, Aqoxy5G01685, Aqoxy6G01152, Aqoxy3G04001, Aqoxy7G01498, Aqoxy4G01899, Aqoxy6G00350

Vesicle trafficking > post-Golgi trafficking > clathrin coated vesicle (CCV) machinery > CCV plasma membrane detachment (1):
Aqoxy6G00052

Identifier: 22.3.1
Parent bin: Vesicle trafficking > post-Golgi trafficking
Child terms with annotated genes: Vesicle trafficking > post-Golgi trafficking > clathrin coated vesicle (CCV) machinery > clathrin triskelion structure (3); Vesicle trafficking > post-Golgi trafficking > clathrin coated vesicle (CCV) machinery > AP-1 trans-Golgi network cargo adaptor complex (5); Vesicle trafficking > post-Golgi trafficking > clathrin coated vesicle (CCV) machinery > AP-2 cargo adaptor complex (4); Vesicle trafficking > post-Golgi trafficking > clathrin coated vesicle (CCV) machinery > AP-3 cargo adaptor complex (5); Vesicle trafficking > post-Golgi trafficking > clathrin coated vesicle (CCV) machinery > AP-4 vacuole cargo adaptor complex (5); Vesicle trafficking > post-Golgi trafficking > clathrin coated vesicle (CCV) machinery > AP-5 cargo adaptor complex (3); Vesicle trafficking > post-Golgi trafficking > clathrin coated vesicle (CCV) machinery > TPLATE cargo co-adaptor complex (11); Vesicle trafficking > post-Golgi trafficking > clathrin coated vesicle (CCV) machinery > CCV accessory factor activities (12); Vesicle trafficking > post-Golgi trafficking > clathrin coated vesicle (CCV) machinery > CCV plasma membrane detachment (1)
